Organism: Thermomonas haemolytica. Proteins placed by automatic annotation (unreviewed entries).

Sub-pathway: 2-amino-4-hydroxy-6-hydroxymethyl-7,8-dihydropteridine diphosphate from 7,8-dihydroneopterin triphosphate
Step 3 of 4: dihydroneopterin aldolase (EC 4.1.2.25); 7,8-dihydroneopterin epimerase (EC 5.1.99.8). Genes: EDC34_10570 (A0A4R3N2Y6)
  7,8-dihydroneopterin = 6-hydroxymethyl-7,8-dihydropterin + glycolaldehyde [RHEA:10540]
  7,8-dihydroneopterin = 7,8-dihydromonapterin [RHEA:45328]

Sub-pathway: 7,8-dihydrofolate from 2-amino-4-hydroxy-6-hydroxymethyl-7,8-dihydropteridine diphosphate and 4-aminobenzoate
Step 1 of 2: dihydropteroate synthase (EC 2.5.1.15). Genes: EDC34_11025 (A0A4R3MX65)
  (7,8-dihydropterin-6-yl)methyl diphosphate + 4-aminobenzoate = 7,8-dihydropteroate + diphosphate [RHEA:19949]
Step 2 of 2: tetrahydrofolate synthase (EC 6.3.2.17); dihydrofolate synthase (EC 6.3.2.12). Genes: EDC34_105152 (A0A4R3N5I6)
  (6S)-5,6,7,8-tetrahydrofolyl-(gamma-L-Glu)(n) + L-glutamate + ATP = (6S)-5,6,7,8-tetrahydrofolyl-(gamma-L-Glu)(n+1) + ADP + phosphate + H(+) [RHEA:10580]
  7,8-dihydropteroate + L-glutamate + ATP = 7,8-dihydrofolate + ADP + phosphate + H(+) [RHEA:23584]
  (6R)-5,10-methylenetetrahydrofolyl-(gamma-L-Glu)(n) + L-glutamate + ATP = (6R)-5,10-methylenetetrahydrofolyl-(gamma-L-Glu)(n+1) + ADP + phosphate + H(+) [RHEA:51912]
  10-formyltetrahydrofolyl-(gamma-L-Glu)(n) + L-glutamate + ATP = 10-formyltetrahydrofolyl-(gamma-L-Glu)(n+1) + ADP + phosphate + H(+) [RHEA:51904]

Sub-pathway: 5,6,7,8-tetrahydrofolate from 7,8-dihydrofolate
Step 1 of 1: dihydrofolate reductase (EC 1.5.1.3). Genes: EDC34_103152 (A0A4V2V2E7)
  (6S)-5,6,7,8-tetrahydrofolate + NADP(+) = 7,8-dihydrofolate + NADPH + H(+) [RHEA:15009]

Not placed at a step:
Other members. Genes: EDC34_104117 (A0A4R3N5F0)

Pathway: tetrahydrofolate biosynthesis (cofactor biosynthesis) in Thermomonas haemolytica.
